# Cell cycle organisation > DNA replication > preinitiation > origin recognition complex > component ORC6

Organism: Coffea canephora
Source: MapMan bin assignment (PLAZA 5.0)

Genes assigned to this bin (1):
- Cc11_g13100

Identifier: 13.2.1.1.6
Parent bin: Cell cycle organisation > DNA replication > preinitiation > origin recognition complex
